UDP-alpha-D-xylose biosynthesis in Rhodopseudomonas rhenobacensis

Class: Nucleotide-sugar biosynthesis. Proteins placed by automatic annotation (unreviewed entries).

Other members. Genes: HNR60_001795 (A0A7W8DYL0)
